Hydrogen sulfide biosynthesis in Streptomyces violaceus subsp. violarus

Class: Sulfur metabolism. Proteins placed by automatic annotation (unreviewed entries).

Sub-pathway: sulfite from sulfate
Step 1 of 3: sulfate adenylyltransferase (EC 2.7.7.4). Genes: cysD (FHS41_000978, A0A7W5EZM6)
  sulfate + ATP + H(+) = adenosine 5'-phosphosulfate + diphosphate [RHEA:18133]
Step 2 of 3: adenylyl-sulfate kinase (EC 2.7.1.25). Genes: cysC (FHS41_000979, A0A7W4ZL50), cysC (FHS41_001621, A0A7W5F051)
  adenosine 5'-phosphosulfate + ATP = 3'-phosphoadenylyl sulfate + ADP + H(+) [RHEA:24152]
